One carbon pool by folate in unclassified Gemmiger (metagenomic species pangenome msp_0418)
Subsystem of Gut microbiome atlas model msp_0418, a genome-scale metabolic model of unclassified Gemmiger (metagenomic species pangenome msp_0418). It holds 15 reactions.
The model file names no subsystems; reactions are grouped by the subsystem or pathway that their identifiers have in BiGG, VMH, KEGG or MetaCyc, so a group may be only a fragment of its pathway.

1. 5,6,7,8-Tetrahydrofolate:NAD+ oxidoreductase (rxn00684), EC 1.5.1.3
   NADH + H+ + Dihydrofolate -> NAD + Tetrahydrofolate  (cytosol)

2. Formate:tetrahydrofolate ligase (ADP-forming) (rxn00690), EC 3.5.4.9, 6.3.4.3
   ATP + Formate + Tetrahydrofolate -> ADP + Phosphate + 10-Formyltetrahydrofolate  (cytosol)

3. 5,10-Methenyltetrahydrofolate 5-hydrolase(decyclizing) (rxn01211), EC 3.5.4.9, 6.3.4.3
   H2O + 5-10-Methenyltetrahydrofolate <-> H+ + 10-Formyltetrahydrofolate  (cytosol)

4. 10-Formyltetrahydrofolate:L-methionyl-tRNA N-formyltransferase (rxn06538), EC 2.1.2.9
   10-Formyltetrahydrofolate + L-Methionyl-tRNA -> H+ + Tetrahydrofolate + N-Formylmethionyl-tRNA  (cytosol)

5. dihydrofolate reductase (rxn12649), EC 1.5.1.3
   2 NADP + Tetrahydrofolate -> 2 NADPH + 2 H+ + Folate  (cytosol)

6. 5,6,7,8-Tetrahydrofolate:NAD+ oxidoreductase (rxn14120), EC 1.5.1.3
   2 NAD + Tetrahydrofolate <-> 2 NADH + 2 H+ + Folate  (cytosol)

7. 5,6,7,8-Tetrahydrofolate:NADP+ oxidoreductase (rxn00686), EC 1.5.1.3
   NADPH + H+ + Dihydrofolate -> NADP + Tetrahydrofolate  (cytosol)

8. 5,10-methylenetetrahydrofolate:NADP+ oxidoreductase (rxn00907), EC 1.5.1.5
   NADP + 5-10-Methylenetetrahydrofolate <-> NADPH + 5-10-Methenyltetrahydrofolate  (cytosol)

9. S-Aminomethyldihydrolipoylprotein:(6S)-tetrahydrofolate (rxn01652), EC 2.1.2.10
   H2O + 5-10-Methenyltetrahydrofolate <-> H+ + 5-Formyltetrahydrofolate  (cytosol)

10. 5-Formyltetrahydrofolate cyclo-ligase (ADP-forming) (rxn01653), EC 6.3.3.2
   ATP + 5-Formyltetrahydrofolate -> ADP + Phosphate + 5-10-Methenyltetrahydrofolate  (cytosol)

11. rxn03005, EC 2.1.2.2
   H2O + 5-10-Methenyltetrahydrofolate + GAR -> 2 H+ + Tetrahydrofolate + N-Formyl-GAR  (cytosol)

12. 5-methyltetrahydrofolate:NADP+ oxidoreductase (rxn00910), EC 1.5.1.20, 1.7.99.5
   NADPH + H+ + 5-10-Methylenetetrahydrofolate -> NADP + 5-Methyltetrahydrofolate  (cytosol)

13. Dihydrofolate:NAD+ oxidoreductase (rxn01601), EC 1.5.1.3
   NAD + Dihydrofolate -> NADH + H+ + Folate  (cytosol)

14. Dihydrofolate:NADP+ oxidoreductase (rxn01602), EC 1.5.1.3
   NADP + Dihydrofolate -> NADPH + H+ + Folate  (cytosol)

15. 5-methyltetrahydrofolate:NAD+ oxidoreductase (rxn04954), EC 1.5.1.20
   NADH + H+ + 5-10-Methylenetetrahydrofolate -> NAD + 5-Methyltetrahydrofolate  (cytosol)